Protein modification > hydroxylation
Chenopodium quinoa, MapMan bin assignment (MapMan store resource 546)

Identifier: 18.9
Parent bin: Protein modification
Child terms with annotated genes: Protein modification > hydroxylation > prolyl hydroxylase (14)

Protein modification > hydroxylation > prolyl hydroxylase (14):
- aur62040274-ra
- aur62042877-ra
- aur62015957-ra
- aur62018323-ra
- aur62021163-ra
- aur62019647-ra
- aur62026227-ra
- aur62039585-ra
- aur62013886-ra
- aur62026409-ra
- aur62030564-ra
- aur62037112-ra
- aur62003971-ra
- aur62036709-ra
